Organism: Mycobacterium paraseoulense. Proteins placed by automatic annotation (unreviewed entries).

Member: tRNA (guanine(46)-N(7))-methyltransferase (EC 2.1.1.33). Genes: trmB (BST39_23980, A0A1X0I4G6)
  guanosine(46) in tRNA + S-adenosyl-L-methionine = N(7)-methylguanosine(46) in tRNA + S-adenosyl-L-homocysteine [RHEA:42708]

Pathway: N(7)-methylguanine-tRNA biosynthesis (trna modification) in Mycobacterium paraseoulense.
